Organism: Hungatella hathewayi DSM 13479, genome GCF_025149285.1 (Clostridia); 22 of 26 orthologous groups of one pathway present.

- AlaS, Alanyl-tRNA synthetase (COG0013; EC 6.1.1.7): NQ487_RS15225 (WP_207746884.1, 868 aa), NQ487_RS18535 (WP_118077578.1, 386 aa)
- AsnS, Aspartyl/asparaginyl-tRNA synthetase (COG0017; EC 6.1.1.22): NQ487_RS01420 (WP_022030444.1, 463 aa), NQ487_RS05250 (WP_006774204.1, 470 aa)
- ArgS, Arginyl-tRNA synthetase (COG0018; EC 6.1.1.19): NQ487_RS13015 (WP_022031923.1, 589 aa)
- AspS, Aspartyl-tRNA synthetase (COG0173; EC 6.1.1.12): NQ487_RS25155 (WP_259952039.1, 596 aa)
- CysS, Cysteinyl-tRNA synthetase (COG0215; EC 6.1.1.16): NQ487_RS11180 (WP_118076990.1, 467 aa)
- GatA, Asp-tRNAAsn/Glu-tRNAGln amidotransferase A subunit or related amidase (COG0154; EC 6.3.5.7): NQ487_RS05260 (WP_006774202.1, 527 aa)
- GatB, Asp-tRNAAsn/Glu-tRNAGln amidotransferase B subunit (COG0064): NQ487_RS05265 (WP_006774201.1, 476 aa)
- GatC, Asp-tRNAAsn/Glu-tRNAGln amidotransferase C subunit (COG0721): NQ487_RS05255 (WP_006774203.1, 109 aa)
- GRS1, Glycyl-tRNA synthetase (COG0423; EC 6.1.1.14): NQ487_RS07025 (WP_022031855.1, 462 aa)
- HisS, Histidyl-tRNA synthetase (COG0124; EC 6.1.1.21): NQ487_RS25160 (WP_006775290.1, 419 aa)
- IleS, Isoleucyl-tRNA synthetase (COG0060; EC 6.1.1.5): NQ487_RS06275 (WP_039892493.1, 1044 aa), NQ487_RS09130 (WP_118077284.1, 1044 aa)
- LeuS, Leucyl-tRNA synthetase (COG0495; EC 6.1.1.4): NQ487_RS18570 (WP_259951334.1, 804 aa), NQ487_RS20450 (WP_148509810.1, 800 aa)
- LysU, Lysyl-tRNA synthetase (class II) (COG1190; EC 6.1.1.6): NQ487_RS21105 (WP_055651478.1, 648 aa)
- MetG, Methionyl-tRNA synthetase (COG0143; EC 6.1.1.10): NQ487_RS01655 (WP_118077511.1, 669 aa)
- PheS, Phenylalanyl-tRNA synthetase alpha subunit (COG0016; EC 6.1.1.20): NQ487_RS16160 (WP_022032772.1, 339 aa)
- PheT, Phenylalanyl-tRNA synthetase beta subunit (COG0072; EC 6.1.1.20): NQ487_RS16155 (WP_055651893.1, 806 aa)
- ProS, Prolyl-tRNA synthetase (COG0442; EC 6.1.1.15): NQ487_RS03115 (WP_039891159.1, 477 aa)
- SerS, Seryl-tRNA synthetase (COG0172; EC 6.1.1.11): NQ487_RS15420 (WP_006775813.1, 431 aa)
- TrpS, Tryptophanyl-tRNA synthetase (COG0180; EC 6.1.1.2): NQ487_RS12065 (WP_006774051.1, 364 aa)
- TyrS, Tyrosyl-tRNA synthetase (COG0162; EC 6.1.1.1): NQ487_RS25570 (WP_118077346.1, 407 aa)
- ThrS, Threonyl-tRNA synthetase (COG0441; EC 6.1.1.3): NQ487_RS13175 (WP_039892072.1, 649 aa), NQ487_RS30135 (WP_006772012.1, 633 aa)
- ValS, Valyl-tRNA synthetase (COG0525; EC 6.1.1.9): NQ487_RS12770 (WP_022033653.1, 880 aa)
Not found in this genome: GlyS (COG0751), GlyQ (COG0752), LysS (COG1384), SepRS (COG2024)

Pathway or system: Aminoacyl-tRNA synthetases.
